Organism: Mesonia algae. Proteins placed by automatic annotation (unreviewed entries).

Other members. Genes: lspA (LX95_00627, A0A2W7IF94)

Pathway: lipoprotein biosynthesis (signal peptide cleavage) (protein modification) in Mesonia algae.
